One subsystem of EMBL GEMs Polaromonas naphthalenivorans CJ2, a genome-scale metabolic model of Polaromonas naphthalenivorans CJ2: 3 reactions and 2 genes.
The model file names no subsystems; reactions are grouped by the subsystem or pathway that their identifiers have in BiGG, VMH, KEGG or MetaCyc, so a group may be only a fragment of its pathway.

1. Dihydropyrimidinase (5,6-dihydrouracil), EC 3.5.2.2
   5,6-dihydrouracil + H2O => H+ + N-Carbamoyl-beta-alanine  (cytosol)

2. B-ureidopropionase, EC 3.5.1.6
   2 H+ + H2O + N-Carbamoyl-beta-alanine => Beta-Alanine + CO2 + Ammonium  (cytosol)
   Genes: WP_011803378.1

3. Dihydrouracil dehydrogenase (NADP), EC 1.3.1.2
   5,6-dihydrouracil + Nicotinamide adenine dinucleotide phosphate <=> H+ + Nicotinamide adenine dinucleotide phosphate - reduced + Uracil  (cytosol)
   Genes: WP_011803376.1

Subsystem: Pyrimidine catabolism